Organism: Anthoceros agrestis
Source: MapMan bin assignment (PLAZA 5.0)

ATPase component SYD/BRM/MINU (3):
AagrBONN_evm.TU.Sc2ySwM_117.613, AagrBONN_evm.TU.Sc2ySwM_228.1015, AagrBONN_evm.TU.Sc2ySwM_368.1449

Component SWI3 (2):
AagrBONN_evm.TU.Sc2ySwM_117.2671, AagrBONN_evm.TU.Sc2ySwM_369.484

Component SWP73 (1):
AagrBONN_evm.TU.Sc2ySwM_344.2347

Component ARP7 (1):
AagrBONN_evm.TU.Sc2ySwM_344.4854

Component BSH (1):
AagrBONN_evm.TU.Sc2ySwM_228.3212

MapMan bin: Chromatin organisation > nucleosome remodeling > SWI/SNF chromatin remodeling complexes > core modules
Identifier: 12.4.1.1
Parent bin: Chromatin organisation > nucleosome remodeling > SWI/SNF chromatin remodeling complexes
Child terms with annotated genes: Chromatin organisation > nucleosome remodeling > SWI/SNF chromatin remodeling complexes > core modules > ATPase component SYD/BRM/MINU (3); Chromatin organisation > nucleosome remodeling > SWI/SNF chromatin remodeling complexes > core modules > component SWI3 (2); Chromatin organisation > nucleosome remodeling > SWI/SNF chromatin remodeling complexes > core modules > component SWP73 (1); Chromatin organisation > nucleosome remodeling > SWI/SNF chromatin remodeling complexes > core modules > component ARP7 (1); Chromatin organisation > nucleosome remodeling > SWI/SNF chromatin remodeling complexes > core modules > component BSH (1)
